Organism: Zea mays
Source: MapMan bin assignment (PLAZA 5.0)

Genes assigned to this bin (2):
- LOC100125648 (Mre11B protein)
- LOC100285133 (double-strand break repair protein MRE11)

MapMan bin: DNA damage response > homologous recombination repair (HR) > DNA resection MRE11-RAD50-NBS1 (MRN) complex > component MRE11
Identifier: 14.3.3.1
Parent bin: DNA damage response > homologous recombination repair (HR) > DNA resection MRE11-RAD50-NBS1 (MRN) complex
